# Phagosome - Sclerotinia sclerotiorum
KEGG pathway ssl04145
Organism: Sclerotinia sclerotiorum (Eukaryotes > Fungi > Ascomycetes > Leotiomycetes)
Genes are placed on KEGG's reference pathway by orthology. The organism may not use every step.
Class: Cellular Processes > Transport and catabolism

Phagocytosis is the process of taking in relatively large particles by a cell, and is a central mechanism in the tissue remodeling, inflammation, and defense against infectious agents. A phagosome is formed when the specific receptors on the phagocyte surface recognize ligands on the particle surface. After formation, nascent phagosomes progressively acquire digestive characteristics. This maturation of phagosomes involves regulated interaction with the other membrane organelles, including recycling endosomes, late endosomes and lysosomes. The fusion of phagosomes and lysosomes releases toxic products that kill most bacteria and degrade them into fragments. However, some bacteria have strategies to escape the bactericidal mechanisms associated with phagocytosis and survive within host phagocytes.

Interactions and regulation (reference wiring, genes placed by orthology):
* Key: -> activation, -| inhibition, => induced expression, =| repressed expression, --- binding, -+- dissociation, ..> indirect effect, -/- lost interaction, ... state change.
* SS1G_13149 [RAB5B] --- SS1G_11324 [PIK3C3]
* the complex of SS1G_08486 [DYNC1H]/SS1G_01856 [DYNC1I]/SS1G_03312 [DYNC1LI] + SS1G_03128 [RAB7A] --- the complex of SS1G_01548 [TUBA]/SS1G_01818 [TUBA] + SS1G_04652 [TUBB]
* SS1G_01548 [TUBA]/SS1G_01818 [TUBA] --- SS1G_04652 [TUBB]

Genes:
* SS1G_14096: hypothetical protein [K08492]
* SS1G_08767: hypothetical protein [K08517]
* SS1G_06605: hypothetical protein [K20131]
* SS1G_13149: hypothetical protein [K07888, K07889]
* SS1G_11324: hypothetical protein [K00914; EC 2.7.1.137]
* SS1G_02264: hypothetical protein [K12182]
* SS1G_03787: vacuolar ATP synthase catalytic subunit [K02145; EC 7.1.2.2]
* SS1G_10682: hypothetical protein [K02147]
* SS1G_14389: hypothetical protein [K02148]
* SS1G_08580: vacuolar ATP synthase subunit [K02149]
* SS1G_05589: vacuolar ATP synthase subunit E [K02150]
* SS1G_07612: hypothetical protein [K02151]
* SS1G_00887: predicted protein [K02152]
* SS1G_13993: predicted protein [K02153]
* SS1G_12196: hypothetical protein [K02154]
* SS1G_12213: vacuolar ATP synthase subunit d1 [K02146]
* SS1G_06758: hypothetical protein [K02144]
* SS1G_03179: hypothetical protein [K02155]
* SS1G_10240: vacuolar ATP synthase 16 kDa proteolipid subunit [K02155]
* SS1G_08505: hypothetical protein [K03661]
* SS1G_02970: hypothetical protein [K20195]
* SS1G_03128: hypothetical protein [K07897; EC 3.6.5.2]
* SS1G_08486: hypothetical protein [K10413]
* SS1G_01856: hypothetical protein [K10415]
* SS1G_03312: hypothetical protein [K10416]
* SS1G_06194: dynein light chain, cytoplasmic [K10418]
* SS1G_10708: hypothetical protein [K04648]
* SS1G_12484: hypothetical protein [K10426]
* SS1G_01048: hypothetical protein [K10427]
* SS1G_11652: hypothetical protein [K10428]
* SS1G_03873: actin-like protein [K16575]
* SS1G_01548: tubulin alpha chain [K07374]
* SS1G_01818: tubulin alpha chain [K07374]
* SS1G_04652: beta tubulin [K07375]
* SS1G_08189: hypothetical protein [K20183]
* SS1G_13462: hypothetical protein [K20179]
* SS1G_12002: hypothetical protein [K20184]
* SS1G_00520: hypothetical protein [K20180]
* SS1G_00608: hypothetical protein [K20181]
* SS1G_10000: hypothetical protein [K20182]
* SS1G_02532: hypothetical protein [K00921; EC 2.7.1.150]
* SS1G_07343: hypothetical protein [K10089]
* SS1G_00627: protein transport protein SEC61 alpha subunit [K10956]
* SS1G_05902: hypothetical protein [K09481]
* SS1G_13172: hypothetical protein [K07342]
* SS1G_04685: calreticulin [K08054]
* SS1G_11172: conserved hypothetical protein [K21421; EC 1.-.-.-]
* SS1G_13183: hypothetical protein [K04392]
* SS1G_12254: hypothetical protein [K08334]
* SS1G_06019: hypothetical protein [K21249]
* SS1G_08574: hypothetical protein [K08333; EC 2.7.11.1]
* SS1G_01602: hypothetical protein [K08341]
* SS1G_10962: hypothetical protein [K08342; EC 3.4.22.-]
* SS1G_05459: hypothetical protein [K08339]
* SS1G_02277: hypothetical protein [K08336]
* SS1G_05017: hypothetical protein [K08337]
* SS1G_11342: hypothetical protein [K08343]
* SS1G_08285: hypothetical protein [K08515]
* SS1G_03705: predicted protein [K22644]
* SS1G_03210: alkaline phosphatase [K01077; EC 3.1.3.1]

Compounds on the reference map, across all species:
1-Phosphatidyl-1D-myo-inositol 3-phosphate
